Polycyclic aromatic hydrocarbon degradation - Halioglobus maricola
KEGG pathway halc00624
Organism: Halioglobus maricola (Prokaryotes > Bacteria > other Gammaproteobacteria > Halioglobus)
The steps and any description are KEGG's general ones. This genome's genes are matched to them by orthology.
Class: Metabolism > Xenobiotics biodegradation and metabolism

Reactions
* 4,5-Dihydroxyphthalate => 3,4-Dihydroxybenzoate. 4,5-Dihydroxyphthalate <=> 3,4-Dihydroxybenzoate + CO2 (R01635, EC 4.1.1.55). Catalysed by 4,5-dihydroxyphthalate decarboxylase: EY643_17420.
* 4-Hydroxyphthalate => 3-Hydroxybenzoate. 4-Hydroxyphthalate <=> 3-Hydroxybenzoate + CO2 (R05375, EC 4.1.1.55). Catalysed by 4,5-dihydroxyphthalate decarboxylase: EY643_17420.
* Fluorene => Fluoren-9-ol. Fluorene + Oxygen + NADH + H+ <=> Fluoren-9-ol + NAD+ + H2O (R05422, EC 1.14.12.12, 1.14.12.-). Catalysed by naphthalene 1,2-dioxygenase ferredoxin component: EY643_05350.
* Fluorene => (+)-(3S,4R)-cis-3,4-Dihydroxy-3,4-dihydrofluorene. Fluorene + Oxygen + NADH + H+ <=> (+)-(3S,4R)-cis-3,4-Dihydroxy-3,4-dihydrofluorene + NAD+ (R05423, EC 1.14.12.12). Catalysed by naphthalene 1,2-dioxygenase ferredoxin component: EY643_05350.
* Anthracene => Anthracene-cis-1,2-dihydrodiol. Anthracene + Oxygen + NADH + H+ <=> Anthracene-cis-1,2-dihydrodiol + NAD+ (R07704, EC 1.14.12.12). Catalysed by naphthalene 1,2-dioxygenase ferredoxin component: EY643_05350.
* Benzo[a]pyrene => Benzo[a]pyrene-cis-9,10-dihydrodiol. Benzo[a]pyrene + Oxygen + NADH + H+ <=> Benzo[a]pyrene-cis-9,10-dihydrodiol + NAD+ (R09159, EC 1.14.12.12). Catalysed by naphthalene 1,2-dioxygenase ferredoxin component: EY643_05350.
